phaeogem Schizocladia ischiensis: (4Z,7Z,10Z,13Z,16Z)-docosa-4,7,10,13,16-pentaenoate biosynthesis II (4-desaturase)
Organism: Schizocladia ischiensis
3 reactions and 7 genes.

1. RXN-16112
   (7Z,10Z,13Z,16Z)-3-oxodocosatetraenoyl-CoA + NADPH + H+ → (3R,7Z,10Z,13Z,16Z)-3-hydroxydocosatetraenoyl-CoA + NADP+  (cytosol)
   Genes: (S_ischiensis_contig8_19629_1) or (S_ischiensis_contig44_13166_1) or (S_ischiensis_contig20_5939_1)

2. RXN-16113
   (3R,7Z,10Z,13Z,16Z)-3-hydroxydocosatetraenoyl-CoA → (2E,7Z,10Z,13Z,16Z)-docosapentaenoyl-CoA + H2O  (cytosol)
   Genes: (S_ischiensis_contig2_5302_1) or (S_ischiensis_contig73_18722_1)

3. RXN-16114
   (2E,7Z,10Z,13Z,16Z)-docosapentaenoyl-CoA + NADPH + H+ → adrenoyl-CoA + NADP+  (cytosol)
   Genes: (S_ischiensis_contig1_163_1) or (S_ischiensis_contig32_10201_1)

Genes: S_ischiensis_contig8_19629_1, S_ischiensis_contig44_13166_1, S_ischiensis_contig20_5939_1, S_ischiensis_contig2_5302_1, S_ischiensis_contig73_18722_1, S_ischiensis_contig1_163_1, S_ischiensis_contig32_10201_1